Organism: Clavibacter lycopersici. Proteins placed by automatic annotation (unreviewed entries).

Member: purine-nucleoside phosphorylase (EC 2.4.2.1). Genes: DZG00_04065 (A0A399TAP9)
  a purine 2'-deoxy-D-ribonucleoside + phosphate = a purine nucleobase + 2-deoxy-alpha-D-ribose 1-phosphate [RHEA:36431]

Pathway: purine nucleoside salvage (purine metabolism) in Clavibacter lycopersici.
